Heme A biosynthesis in Allosphingosinicella humi

Class: Porphyrin-containing compound metabolism. Proteins placed by automatic annotation (unreviewed entries).

Sub-pathway: heme A from heme O
Step 1 of 1: heme a synthase (EC 1.17.99.9). Genes: ctaA (DF286_04150, A0A2U2J658)
  Fe(II)-heme o + 2 A + H2O = Fe(II)-heme a + 2 AH2 [RHEA:63388]
